Glycolysis in Alkalicoccobacillus gibsonii FJAT-10019

Genome GCA_001719185.1 (Bacilli); 11 of 18 orthologous groups present.

- Pgi, Glucose-6-phosphate isomerase (COG0166; EC 5.3.1.9): BGM20_09775 (AOL30886.1, 450 aa)
  alpha-D-glucose 6-phosphate = beta-D-fructose 6-phosphate
- OxdD, Oxalate decarboxylase/archaeal phosphoglucose isomerase (COG2140; EC 5.3.1.9): BGM20_10750 (AOL31071.1, 385 aa)
  alpha-D-glucose 6-phosphate = beta-D-fructose 6-phosphate
- PfkA, 6-phosphofructokinase, ATP- or PPi-dependent (COG0205; EC 2.7.1.11;EC 2.7.1.90): BGM20_08540 (AOL30677.1, 319 aa)
  beta-D-fructose 6-phosphate + ATP = beta-D-fructose 1,6-bisphosphate + ADP + H(+); beta-D-fructose 6-phosphate + diphosphate = beta-D-fructose 1,6-bisphosphate + phosphate + H(+)
- RbsK, 6-phosphofructokinase, ribokinase family (COG0524; EC 2.7.1.11): BGM20_04765 (AOL29979.1, 324 aa), BGM20_10395 (AOL31003.1, 284 aa), BGM20_12140 (AOL31328.1, 293 aa), BGM20_14140 (AOL31702.1, 325 aa), BGM20_18235 (AOL32407.1, 320 aa)
  beta-D-fructose 6-phosphate + ATP = beta-D-fructose 1,6-bisphosphate + ADP + H(+)
- Fba, Fructose bisphosphate aldolase, class II (COG0191; EC 4.1.2.13): BGM20_12785 (AOL31448.1, 285 aa), BGM20_14105 (AOL31696.1, 290 aa)
  beta-D-fructose 1,6-bisphosphate = D-glyceraldehyde 3-phosphate + dihydroxyacetone phosphate
- TpiA, Triosephosphate isomerase (COG0149; EC 5.3.1.1): BGM20_11075 (AOL31131.1, 253 aa)
  D-glyceraldehyde 3-phosphate = dihydroxyacetone phosphate
- GapA, Glyceraldehyde-3-phosphate dehydrogenase (COG0057; EC 1.2.1.12): BGM20_08450 (AOL30661.1, 340 aa), BGM20_11090 (AOL31134.1, 335 aa)
  D-glyceraldehyde 3-phosphate + phosphate + NAD(+) = (2R)-3-phospho-glyceroyl phosphate + NADH + H(+)
- Pgk, 3-phosphoglycerate kinase (COG0126; EC 2.7.2.3): BGM20_11080 (AOL31132.1, 394 aa)
  (2R)-3-phosphoglycerate + ATP = (2R)-3-phospho-glyceroyl phosphate + ADP
- GpmI, Phosphoglycerate mutase, BPG-independent (COG0696; EC 5.4.2.12): BGM20_11070 (AOL31130.1, 511 aa)
  (2R)-2-phosphoglycerate = (2R)-3-phosphoglycerate
- Eno, Enolase (COG0148; EC 4.2.1.11): BGM20_11065 (AOL31129.1, 430 aa)
  (2R)-2-phosphoglycerate = phosphoenolpyruvate + H2O
- PykF, Pyruvate kinase (COG0469; EC 2.7.1.40): BGM20_08535 (AOL30676.1, 585 aa)
  pyruvate + ATP = phosphoenolpyruvate + ADP + H(+)
Not found in this genome: Glk (COG0837), Hxk (COG5026), Pfk2 (COG4809), Fba1 (COG3588), FbaB (COG1830), GpmA (COG0588), ApgM (COG3635)
